# Glycerophospholipid metabolism - Ruminococcus torques
KEGG pathway rto00564
Organism: Ruminococcus torques (Prokaryotes > Bacteria > Clostridia > Mediterraneibacter)
Projected from a reference pathway through KEGG orthologs, so not all of it need apply to this organism.
Class: Metabolism > Lipid metabolism

## Phosphatidylethanolamine (PE) biosynthesis, PA => PS => PE (module M00093, complete in this genome)
(1) Phosphatidate => CDP-diacylglycerol. CTP + Phosphatidate <=> Diphosphate + CDP-diacylglycerol (R01799, EC 2.7.7.41). Catalysed by phosphatidate cytidylyltransferase: RTO_26170.
(2) CDP-diacylglycerol => Phosphatidylserine. CDP-diacylglycerol + L-Serine <=> CMP + Phosphatidylserine (R01800, EC 2.7.8.8). Catalysed by CDP-diacylglycerol---serine O-phosphatidyltransferase: RTO_22620.
(3) Phosphatidylserine => Phosphatidylethanolamine. Phosphatidylserine <=> Phosphatidylethanolamine + CO2 (R02055, EC 4.1.1.65). Catalysed by phosphatidylserine decarboxylase: RTO_22630.

## Further reactions
  1,2-Diacyl-sn-glycerol => Phosphatidate. ATP + 1,2-Diacyl-sn-glycerol <=> ADP + Phosphatidate (R02240, EC 2.7.1.107). Catalysed by diacylglycerol kinase (ATP): RTO_07690.
  sn-Glycero-3-phosphocholine => sn-Glycerol 3-phosphate + Choline. sn-Glycero-3-phosphocholine + H2O <=> Choline + sn-Glycerol 3-phosphate (R01030, EC 3.1.4.46). Catalysed by glycerophosphoryl diester phosphodiesterase: RTO_31290.
  sn-Glycerol 3-phosphate <=> Glycerone phosphate. sn-Glycerol 3-phosphate + NAD+ <=> Glycerone phosphate + NADH + H+ (R00842, EC 1.1.1.94). Catalysed by glycerol-3-phosphate dehydrogenase (NAD(P)+): RTO_27360.
  1-Acyl-sn-glycerol 3-phosphate => Phosphatidate. Phosphatidate + CoA <=> 1-Acyl-sn-glycerol 3-phosphate + Acyl-CoA (R02241, EC 2.3.1.51). Catalysed by 1-acyl-sn-glycerol-3-phosphate acyltransferase: RTO_00790, RTO_14150.
  sn-Glycerol 3-phosphate <=> Glycerone phosphate. sn-Glycerol 3-phosphate + NADP+ <=> Glycerone phosphate + NADPH + H+ (R00844, EC 1.1.1.94). Catalysed by glycerol-3-phosphate dehydrogenase (NAD(P)+): RTO_27360.
  sn-Glycerol 3-phosphate <=> Glycerone phosphate. sn-Glycerol 3-phosphate + FAD <=> Glycerone phosphate + FADH2 (R00848, EC 1.1.5.3). Catalysed by glycerol-3-phosphate dehydrogenase: RTO_06700.
  sn-Glycerol 3-phosphate => 1-Acyl-sn-glycerol 3-phosphate. Acyl phosphate + sn-Glycerol 3-phosphate <=> 1-Acyl-sn-glycerol 3-phosphate + Orthophosphate (R12241, EC 2.3.1.275). Catalysed by acyl phosphate:glycerol-3-phosphate acyltransferase: RTO_27350.
  sn-Glycero-3-phosphoethanolamine => Ethanolamine + sn-Glycerol 3-phosphate. sn-Glycero-3-phosphoethanolamine + H2O <=> Ethanolamine + sn-Glycerol 3-phosphate (R01470, EC 3.1.4.46). Catalysed by glycerophosphoryl diester phosphodiesterase: RTO_31290.
  CDP-diacylglycerol => Phosphatidylglycerophosphate. CDP-diacylglycerol + sn-Glycerol 3-phosphate <=> CMP + Phosphatidylglycerophosphate (R01801, EC 2.7.8.5). Catalysed by CDP-diacylglycerol---glycerol-3-phosphate 3-phosphatidyltransferase: RTO_27550.
  CDP-diacylglycerol + Phosphatidylglycerol => Cardiolipin. Phosphatidylglycerol + CDP-diacylglycerol <=> Cardiolipin + CMP (R02030, EC 2.7.8.41). Catalysed by cardiolipin synthase (CMP-forming): RTO_02990.
  Phosphatidylglycerol => Cardiolipin. 2 Phosphatidylglycerol <=> Cardiolipin + Glycerol (R07390, EC 2.7.8.-). Catalysed by cardiolipin synthase A/B: RTO_23050.
  Phosphatidylglycerol => Cardiolipin. Phosphatidylglycerol + Phosphatidylethanolamine <=> Cardiolipin + Ethanolamine (R11062, EC 2.7.8.-). Catalysed by cardiolipin synthase C: RTO_03030.

## Modules complete in this genome
  Phosphatidylethanolamine (PE) biosynthesis, PA => PS => PE (M00093)
